L-methionine biosynthesis via salvage pathway in Ectopseudomonas oleovorans

Class: Amino-acid biosynthesis. Proteins placed by automatic annotation (unreviewed entries).

Sub-pathway: L-methionine from S-methyl-5-thio-alpha-D-ribose 1-phosphate
Step 1 of 6: S-methyl-5-thioribose-1-phosphate isomerase (EC 5.3.1.23). Genes: mtnA (DBO86_01525, A0A2T5PSN1)
  5-(methylsulfanyl)-alpha-D-ribose 1-phosphate = 5-(methylsulfanyl)-D-ribulose 1-phosphate [RHEA:19989]
  5-deoxy-alpha-D-ribose 1-phosphate = 5-deoxy-D-ribulose 1-phosphate [RHEA:61296]
